Organism: Solanum tuberosum
Source: MapMan bin assignment (Mercator4 v7, UniTato)

Genes assigned to this bin (1):
- Soltu.DM.10G000270

MapMan bin: Photosynthesis > photophosphorylation > photosystem I > assembly and maintenance > YCF3-Y3IP1 module > assembly factor *(Y3IP1)
Identifier: 1.1.4.3.1.2
Parent bin: Photosynthesis > photophosphorylation > photosystem I > assembly and maintenance > YCF3-Y3IP1 module
